Organism: Amaranthus hypochondriacus
Source: AhypochondriacusCyc enzyme list, placed on PMN pathways by enzyme name (computationally predicted pathway/genome database)

Reactions in order:
1. a tetrahydrofolate + n-1 H2O => 5,6,7,8-tetrahydrofolate + n-1 L-glutamate (EC 3.4.19.9)
   enzyme: Folatepolyglutamate(n), encoded by AH007991

Genes (1): AH007991

The pathway described above is: glutamate removal from folates

Identifier: PWY-2161B
Pathway class: Folate Biosynthesis
Evidence in the reference record: computational

Summary (from the reference record of this pathway):
General Background Folates are required in a variety of reactions (known as one-carbon metabolism) in both bacterial and mammalian tissues, where they act as carriers of one-carbon units in various oxidation states. These one-carbon units are utilized in the biosynthesis of various cellular components, including glycine, methionine, formylmethionine, thymidylate, pantothenate and purine nucleotides. During folate biosynthesis the enzyme EC 6.3.2.12, dihydrofolate synthase, adds an L-glutamate residue to 7,8-dihydropteroate, resulting in 7,8-dihydrofolate monoglutamate, also known as H2PteGlu1. This molecule in turn is reduced by dihydrofolate reductase to tetrahydropteroyl mono-L-glutamate (tetrahydrofolate, H4PteGlu1, or THF) (see superpathway of tetrahydrofolate biosynthesis and salvage). THF can then be converted to several other folate molecules [PMID 11501996] (see folate transformations I). However, most folate molecules are further modified in cells by successive additions of L-glutamate residues, forming folate polyglutamates (or folylpoly-γ-glutamates) (see folate polyglutamylation). Most of the glutamate residues are added by γ-carboxy-linked polyglutamylation via an amide linkage to the γ-carboxylate group of the folate or folate derivative. Since these isopeptide bonds are different from the more common α-carboxyl-linked amide bonds, they are not hydrolyzed by most peptidases or proteases. About This Pathway As vertebrates are not able to synthesize folate in vivo, they are absolutely dependent on nutritional sources, making folate a vitamin. Food folates exist mainly as the polyglutamylated forms N5-methyl-tetrahydrofolate (N5-methyl-H4PteGlun) and N10-formyl-tetrahydrofolate (N10-formyl-H4PteGlun) [PMID 405403]. In animals, during the absorption of food folates, which are usually polyglutamylated, the folate derivatives are hydrolyzed to a mono-glutamate level prior to transport by the enzyme EC 3.4.19.9, γ-glutamyl hydrolase. The monoglutamylated forms are then metabolized within the enterocyte into N5-methyl-tetrahydropteroyl mono-L-glutamate. This monoglutamyl folate coenzyme is the plasma form of the vitamin [PMID 13906633, 2736319], and is transported to peripheral tissues where it is demethylated by the vitamin B12-dependent EC 2.1.1.13, methionine synthase, to monoglutamyl tetrahydrofolate (H4PteGlu1). γ-Glutamyl hydrolases were characterized from multiple sources, and exhibit either endo- or exopeptidase activity, depending on the organism and tissue of origin [PMID 6547136]. In mammals they are often lysosomal with an acidic pH optimum [PMID 2174100]. The enzyme is often sulfhydryl and zinc dependent [PMID 2867095, 2341911], may be heavily glycosylated [PMID 1150668, 8343522], and has molecular mass between 50 and 150 kDa.
